Protein homeostasis > ubiquitin-proteasome system > ubiquitin-fold protein conjugation > Cullin-based ubiquitylation complexes > SKP1-CUL1-FBX (SCF) E3 ubiquitin ligase complexes > F-BOX substrate adaptor activities
Vaccinium macrocarpon, MapMan bin assignment (PLAZA 5.0)

Identifier: 19.2.2.8.1.4
Parent bin: Protein homeostasis > ubiquitin-proteasome system > ubiquitin-fold protein conjugation > Cullin-based ubiquitylation complexes > SKP1-CUL1-FBX (SCF) E3 ubiquitin ligase complexes
Child terms with annotated genes: Protein homeostasis > ubiquitin-proteasome system > ubiquitin-fold protein conjugation > Cullin-based ubiquitylation complexes > SKP1-CUL1-FBX (SCF) E3 ubiquitin ligase complexes > F-BOX substrate adaptor activities > substrate adaptor (UFO) (1); Protein homeostasis > ubiquitin-proteasome system > ubiquitin-fold protein conjugation > Cullin-based ubiquitylation complexes > SKP1-CUL1-FBX (SCF) E3 ubiquitin ligase complexes > F-BOX substrate adaptor activities > substrate adaptor (EDL) (3); Protein homeostasis > ubiquitin-proteasome system > ubiquitin-fold protein conjugation > Cullin-based ubiquitylation complexes > SKP1-CUL1-FBX (SCF) E3 ubiquitin ligase complexes > F-BOX substrate adaptor activities > substrate adaptor (FBX) (51); Protein homeostasis > ubiquitin-proteasome system > ubiquitin-fold protein conjugation > Cullin-based ubiquitylation complexes > SKP1-CUL1-FBX (SCF) E3 ubiquitin ligase complexes > F-BOX substrate adaptor activities > substrate adaptor (RAE-like) (2)

Protein homeostasis > ubiquitin-proteasome system > ubiquitin-fold protein conjugation > Cullin-based ubiquitylation complexes > SKP1-CUL1-FBX (SCF) E3 ubiquitin ligase complexes > F-BOX substrate adaptor activities > substrate adaptor (UFO) (1):
vmacro11018

Protein homeostasis > ubiquitin-proteasome system > ubiquitin-fold protein conjugation > Cullin-based ubiquitylation complexes > SKP1-CUL1-FBX (SCF) E3 ubiquitin ligase complexes > F-BOX substrate adaptor activities > substrate adaptor (EDL) (3):
vmacro02550, vmacro05663, vmacro18161

Protein homeostasis > ubiquitin-proteasome system > ubiquitin-fold protein conjugation > Cullin-based ubiquitylation complexes > SKP1-CUL1-FBX (SCF) E3 ubiquitin ligase complexes > F-BOX substrate adaptor activities > substrate adaptor (FBX) (51):
vmacro00172, vmacro00292, vmacro00299, vmacro00488, vmacro00490, vmacro00492, vmacro00497, vmacro00839, vmacro00878, vmacro01763, vmacro02299, vmacro03637, vmacro03638, vmacro03809, vmacro04044, vmacro04327, vmacro05309, vmacro05999, vmacro06021, vmacro06599, vmacro07965, vmacro08235, vmacro09289, vmacro09794, vmacro10487,
vmacro10488, vmacro12403, vmacro12404, vmacro12417, vmacro12691, vmacro13211, vmacro13280, vmacro14239, vmacro14871, vmacro15517, vmacro15865, vmacro16618, vmacro16794, vmacro17342, vmacro18429, vmacro18750, vmacro18930, vmacro19124, vmacro19720, vmacro19993, vmacro20453, vmacro21247, vmacro21487, vmacro22257, vmacro22869,
vmacro22920

Protein homeostasis > ubiquitin-proteasome system > ubiquitin-fold protein conjugation > Cullin-based ubiquitylation complexes > SKP1-CUL1-FBX (SCF) E3 ubiquitin ligase complexes > F-BOX substrate adaptor activities > substrate adaptor (RAE-like) (2):
vmacro08918, vmacro20333
